Biotin biosynthesis in Ferrimonas sediminum

Class: Cofactor biosynthesis. Proteins placed by automatic annotation (unreviewed entries).

Sub-pathway: 7,8-diaminononanoate from 8-amino-7-oxononanoate (SAM route)
Step 1 of 1: adenosylmethionine--8-amino-7-oxononanoate transaminase (EC 2.6.1.62). Genes: bioA (SAMN04488540_12440, A0A1G9ANY3)
  (8S)-8-amino-7-oxononanoate + S-adenosyl-L-methionine = S-adenosyl-4-methylsulfanyl-2-oxobutanoate + (7R,8S)-7,8-diammoniononanoate [RHEA:16861]

Sub-pathway: biotin from 7,8-diaminononanoate
Step 1 of 2: dethiobiotin synthase (EC 6.3.3.3). Genes: bioD (SAMN04488540_12436, A0A1G9ANC5)
  (7R,8S)-7,8-diammoniononanoate + CO2 + ATP = (4R,5S)-dethiobiotin + ADP + phosphate + 3 H(+) [RHEA:15805]
Step 2 of 2: biotin synthase (EC 2.8.1.6). Genes: bioB (SAMN04488540_12439, A0A1G9ANE4)
  (4R,5S)-dethiobiotin + (sulfur carrier)-SH + 2 reduced [2Fe-2S]-[ferredoxin] + 2 S-adenosyl-L-methionine = (sulfur carrier)-H + biotin + 2 5'-deoxyadenosine + 2 L-methionine + 2 oxidized [2Fe-2S]-[ferredoxin] [RHEA:22060]

Not placed at a step:
Member: malonyl-[acyl-carrier protein] O-methyltransferase (EC 2.1.1.197). Genes: bioC (SAMN04488540_12437, A0A1G9AQI8)
  malonyl-[ACP] + S-adenosyl-L-methionine = malonyl-[ACP] methyl ester + S-adenosyl-L-homocysteine [RHEA:17105]
Member: 8-amino-7-oxononanoate synthase (EC 2.3.1.47). Genes: bioF (SAMN04488540_12438, A0A1G9APX3)
  6-carboxyhexanoyl-[ACP] + L-alanine + H(+) = (8S)-8-amino-7-oxononanoate + holo-[ACP] + CO2 [RHEA:42288]
